Guanine degradation in Vibrio chagasii

Class: Purine metabolism. Proteins placed by automatic annotation (unreviewed entries).

Sub-pathway: xanthine from guanine
Step 1 of 1: guanine deaminase (EC 3.5.4.3). Genes: BTO10_07590 (A0A2S7VR27)
  guanine + H2O + H(+) = xanthine + NH4(+) [RHEA:14665]

Not placed at a step:
Other members. Genes: BTO10_07570 (A0A2S7VS46)
